Dimethylallyl diphosphate biosynthesis in Rubripirellula obstinata

Class: Isoprenoid biosynthesis. Proteins placed by automatic annotation (unreviewed entries).

Sub-pathway: dimethylallyl diphosphate from (2E)-4-hydroxy-3-methylbutenyl diphosphate
Step 1 of 1: 4-hydroxy-3-methylbut-2-enyl diphosphate reductase (EC 1.17.7.4). Genes: ispH (LF1_28710, A0A5B1CJ88)
  dimethylallyl diphosphate + 2 oxidized [2Fe-2S]-[ferredoxin] + H2O = (2E)-4-hydroxy-3-methylbut-2-enyl diphosphate + 2 reduced [2Fe-2S]-[ferredoxin] + 2 H(+) [RHEA:24825]
  isopentenyl diphosphate + 2 oxidized [2Fe-2S]-[ferredoxin] + H2O = (2E)-4-hydroxy-3-methylbut-2-enyl diphosphate + 2 reduced [2Fe-2S]-[ferredoxin] + 2 H(+) [RHEA:24488]
